# Nonribosomal peptide structures - Fibrobacter succinogenes
KEGG pathway fsu01054
Organism: Fibrobacter succinogenes (Prokaryotes > Bacteria > Fibrobacterota > Fibrobacter)
The steps and any description are KEGG's general ones. This genome's genes are matched to them by orthology.
Class: Metabolism > Metabolism of terpenoids and polyketides

Genes:
Fisuc_0545: aspartate racemase [K01779; EC 5.1.1.13]
